Propanoate degradation in Arthrobacter subterraneus

Class: Organic acid metabolism. Proteins placed by automatic annotation (unreviewed entries).

Member: aconitate hydratase (EC 4.2.1.3). Genes: SAMN04488693_10986 (A0A1G8JQF0), SAMN04488693_11320 (A0A1G8L5X8)
  citrate = D-threo-isocitrate [RHEA:10336]
Member: methylisocitrate lyase (EC 4.1.3.30). Genes: SAMN04488693_10243 (A0A1G8EB15)
  (2S,3R)-3-hydroxybutane-1,2,3-tricarboxylate = pyruvate + succinate [RHEA:16809]
Member: 3-isopropylmalate dehydratase (EC 4.2.1.33). Genes: leuC (SAMN04488693_10392, A0A1G8FK72)
  (2R,3S)-3-isopropylmalate = (2S)-2-isopropylmalate [RHEA:32287]
